MapMan bin: Lipid metabolism > glycerolipid biosynthesis > phosphatidylethanolamine > mitochondrial phosphatidylserine decarboxylation pathway > membrane juxtaposition-dependent route
Species: Beta vulgaris
Database: MapMan bin assignment (PLAZA 5.0)
Identifier: 5.2.4.3.2
Parent bin: Lipid metabolism > glycerolipid biosynthesis > phosphatidylethanolamine > mitochondrial phosphatidylserine decarboxylation pathway
Child terms with annotated genes: Lipid metabolism > glycerolipid biosynthesis > phosphatidylethanolamine > mitochondrial phosphatidylserine decarboxylation pathway > membrane juxtaposition-dependent route > MICOS complex (3)

Lipid metabolism > glycerolipid biosynthesis > phosphatidylethanolamine > mitochondrial phosphatidylserine decarboxylation pathway > membrane juxtaposition-dependent route > MICOS complex (3):
EL10Ac1g00135, EL10Ac4g10071, EL10Ac6g15063
